# Chromatin organisation > DNA methylation > RNA-independent DNA methylation > chromatin remodeling factor (DDM1)

Organism: Allium sativum
Source: MapMan bin assignment (PLAZA 5.0)

Genes assigned to this bin (2):
- Asa4G05535
- Asa0G02421

Identifier: 12.5.2.1
Parent bin: Chromatin organisation > DNA methylation > RNA-independent DNA methylation
